Organism: Halobacteroides halobius DSM 5150. Proteins placed by automatic annotation (unreviewed entries).

Member: ribonucleoside-diphosphate reductase (EC 1.17.4.1). Genes: Halha_1449 (L0KAK3)
  a 2'-deoxyribonucleoside 5'-diphosphate + [thioredoxin]-disulfide + H2O = a ribonucleoside 5'-diphosphate + [thioredoxin]-dithiol [RHEA:23252]

Pathway: DNA replication (genetic information processing) in Halobacteroides halobius DSM 5150.
